Sterol Biosynthesis in Aquimarina agarilytica ZC1
Subsystem of EMBL GEMs Aquimarina agarilytica ZC1, a genome-scale metabolic model of Aquimarina agarilytica ZC1. It holds 3 reactions and 1 gene.
The model file names no subsystems; reactions are grouped by the subsystem or pathway that their identifiers have in BiGG, VMH, KEGG or MetaCyc, so a group may be only a fragment of its pathway.

1. Mevalonate kinase  atp (MEVK1), EC 2.7.1.36
   ATP + R Mevalonate => ADP + H+ + R 5 Phosphomevalonate  (cytosol)

2. Phosphomevalonate kinase (PMEVK), EC 2.7.4.2
   ATP + R 5 Phosphomevalonate => ADP + R 5 Diphosphomevalonate  (cytosol)

3. Diphosphomevalonate decarboxylase (DPMVD), EC 4.1.1.33
   ATP + R 5 Diphosphomevalonate => ADP + CO2 + Isopentenyl diphosphate + Phosphate  (cytosol)
   Genes: WP_010180077.1